Organism: Kingella negevensis. Proteins placed by automatic annotation (unreviewed entries).

Sub-pathway: XMP from IMP
Step 1 of 1: IMP dehydrogenase (EC 1.1.1.205). Genes: guaB (KEBURONENSIS_01144, A0A238T9W8)
  IMP + NAD(+) + H2O = XMP + NADH + H(+) [RHEA:11708]

Pathway: XMP biosynthesis via de novo pathway (purine metabolism) in Kingella negevensis.
